Protein glycosylation in Scytalopus superciliaris

Class: Protein modification. Proteins placed by automatic annotation (unreviewed entries).

Member: alpha-1,6-mannosyl-glycoprotein 2-beta-N-acetylglucosaminyltransferase (EC 2.4.1.143). Genes: Mgat2 (SCYSUP_R14750, A0A7L1YQN5)
  an N(4)-{beta-D-GlcNAc-(1->2)-alpha-D-Man-(1->3)-[alpha-D-Man-(1->6)]-beta-D-Man-(1->4)-beta-D-GlcNAc-(1->4)-beta-D-GlcNAc}-L-asparaginyl-[protein] + UDP-N-acetyl-alpha-D-glucosamine = N(4)-{beta-D-GlcNAc-(1->2)-alpha-D-Man-(1->3)-[beta-D-GlcNAc-(1->2)-alpha-D-Man-(1->6)]-beta-D-Man-(1->4)-beta-D-GlcNAc-(1->4)-beta-D-GlcNAc}-L-asparaginyl-[protein] + UDP + H(+) [RHEA:12941]
Member: glycoprotein 6-alpha-L-fucosyltransferase (EC 2.4.1.68). Genes: Fut8 (SCYSUP_R02129, A0A7L1Z2X2)
  N(4)-{beta-D-GlcNAc-(1->2)-alpha-D-Man-(1->3)-[beta-D-GlcNAc-(1->2)-alpha-D-Man-(1->6)]-beta-D-Man-(1->4)-beta-D-GlcNAc-(1->4)-beta-D-GlcNAc}-L-asparaginyl-[protein] + GDP-beta-L-fucose = an N(4)-{beta-D-GlcNAc-(1->2)-alpha-D-Man-(1->3)-[beta-D-GlcNAc-(1->2)-alpha-D-Man-(1->6)]-beta-D-Man-(1->4)-beta-D-GlcNAc-(1->4)-[alpha-L-Fuc-(1->6)]-beta-D-GlcNAc}-L-asparaginyl-[protein] + GDP + H(+) [RHEA:12985]
Member: dolichyldiphosphatase (EC 3.6.1.43). Genes: Dolpp1 (SCYSUP_R03196, A0A7L1YTQ2)
  a di-trans,poly-cis-dolichyl diphosphate + H2O = a di-trans,poly-cis-dolichyl phosphate + phosphate + H(+) [RHEA:14385]
Member: xylosylprotein 4-beta-galactosyltransferase (EC 2.4.1.133). Genes: B4galt7 (SCYSUP_R13643, A0A7L1Y5F7)
  3-O-(beta-D-xylosyl)-L-seryl-[protein] + UDP-alpha-D-galactose = 3-O-(beta-D-galactosyl-(1->4)-beta-D-xylosyl)-L-seryl-[protein] + UDP + H(+) [RHEA:15297]
Member: N-acetylgalactosaminide beta-1,3-galactosyltransferase (EC 2.4.1.122). Genes: C1galt1 (SCYSUP_R11073, A0A7L1Y912)
  an N-acetyl-alpha-D-galactosaminyl derivative + UDP-alpha-D-galactose = a beta-D-galactosyl-(1->3)-N-acetyl-alpha-D-galactosaminyl derivative + UDP + H(+) [RHEA:15621]
Member: glucuronosyl-N-acetylglucosaminyl-proteoglycan 4-alpha-N-acetylglucosaminyltransferase (EC 2.4.1.224). Genes: Ext1c (SCYSUP_R01131, A0A7L1YKQ1)
  3-O-{[(1->4)-beta-D-GlcA-(1->4)-alpha-D-GlcNAc](n)-(1->4)-beta-D-GlcA-(1->3)-beta-D-Gal-(1->3)-beta-D-Gal-(1->4)-beta-D-Xyl}-L-seryl-[protein] + UDP-N-acetyl-alpha-D-glucosamine = 3-O-{alpha-D-GlcNAc-[(1->4)-beta-D-GlcA-(1->4)-alpha-D-GlcNAc](n)-(1->4)-beta-D-GlcA-(1->3)-beta-D-Gal-(1->3)-beta-D-Gal-(1->4)-beta-D-Xyl}-L-seryl-[protein] + UDP + H(+) [RHEA:16213]
Member: alpha-1,6-mannosyl-glycoprotein 6-beta-N-acetylglucosaminyltransferase (EC 2.4.1.155). Genes: Mgat5 (SCYSUP_R05503, A0A7L1YE42), Mgat5b (SCYSUP_R09775, A0A7L1YY04)
  N(4)-{beta-D-GlcNAc-(1->2)-[beta-D-GlcNAc-(1->4)]-alpha-D-Man-(1->3)-[beta-D-GlcNAc-(1->2)-alpha-D-Man-(1->6)]-beta-D-Man-(1->4)-beta-D-GlcNAc-(1->4)-beta-D-GlcNAc}-L-asparaginyl-[protein] + UDP-N-acetyl-alpha-D-glucosamine = N(4)-{beta-D-GlcNAc-(1->2)-[beta-D-GlcNAc-(1->4)]-alpha-D-Man-(1->3)-[beta-D-GlcNAc-(1->2)-[beta-D-GlcNAc-(1->6)]-alpha-D-Man-(1->6)]-beta-D-Man-(1->4)-beta-D-GlcNAc-(1->4)-beta-D-GlcNAc}-L-asparaginyl-[protein] + UDP + H(+) [RHEA:16921]
Member: N-acetyllactosamine synthase (EC 2.4.1.90). Genes: B4galt4 (SCYSUP_R13811, A0A7L1Y8Z1), B4galt1 (SCYSUP_R06858, A0A7L1Z1E5), B4galt2 (SCYSUP_R07663, A0A7L1Z293)
  N-acetyl-D-glucosamine + UDP-alpha-D-galactose = beta-D-galactosyl-(1->4)-N-acetyl-D-glucosamine + UDP + H(+) [RHEA:17745]
Member: dolichyl-phosphate beta-D-mannosyltransferase (EC 2.4.1.83). Genes: Dpm1 (SCYSUP_R01852, A0A7L1YZN1)
  a di-trans,poly-cis-dolichyl phosphate + GDP-alpha-D-mannose = a di-trans,poly-cis-dolichyl beta-D-mannosyl phosphate + GDP [RHEA:21184]
Member: dolichyl-diphosphooligosaccharide--protein glycotransferase (EC 2.4.99.18). Genes: Stt3a (SCYSUP_R05726, A0A7L1YF16), Stt3b (SCYSUP_R10250, A0A7L1Z3V2)
  a di-trans,poly-cis-dolichyl diphosphooligosaccharide + L-asparaginyl-[protein] = N(4)-(oligosaccharide-(1->4)-N-acetyl-beta-D-glucosaminyl-(1->4)-N-acetyl-beta-D-glucosaminyl)-L-asparaginyl-[protein] + a di-trans,poly-cis-dolichyl diphosphate + H(+) [RHEA:22980]
Member: galactosylgalactosylxylosylprotein 3-beta-glucuronosyltransferase (EC 2.4.1.135). Genes: B3gat1_0 (SCYSUP_R00490, A0A7L1Y209), B3gat1_1 (SCYSUP_R00499, A0A7L1Y4H6), B3gat1_2 (SCYSUP_R03344, A0A7L1Y9R2), B3gat2 (SCYSUP_R11669, A0A7L1YP72)
  3-O-(beta-D-galactosyl-(1->3)-beta-D-galactosyl-(1->4)-beta-D-xylosyl)-L-seryl-[protein] + UDP-alpha-D-glucuronate = 3-O-(beta-D-GlcA-(1->3)-beta-D-Gal-(1->3)-beta-D-Gal-(1->4)-beta-D-Xyl)-L-seryl-[protein] + UDP + H(+) [RHEA:24168]
Member: GDP-Man:Man2GlcNAc2-PP-dolichol alpha-1,6-mannosyltransferase (EC 2.4.1.257); GDP-Man:Man1GlcNAc2-PP-dolichol alpha-1,3-mannosyltransferase (EC 2.4.1.132). Genes: Alg2 (SCYSUP_R14970, A0A7L1YKA6)
  an alpha-D-Man-(1->3)-beta-D-Man-(1->4)-beta-D-GlcNAc-(1->4)-alpha-D-GlcNAc-diphospho-di-trans,poly-cis-dolichol + GDP-alpha-D-mannose = an alpha-D-Man-(1->3)-[alpha-D-Man-(1->6)]-beta-D-Man-(1->4)-beta-D-GlcNAc-(1->4)-alpha-D-GlcNAc-diphospho-di-trans,poly-cis-dolichol + GDP + H(+) [RHEA:29519]
  a beta-D-Man-(1->4)-beta-D-GlcNAc-(1->4)-alpha-D-GlcNAc-diphospho-di-trans,poly-cis-dolichol + GDP-alpha-D-mannose = an alpha-D-Man-(1->3)-beta-D-Man-(1->4)-beta-D-GlcNAc-(1->4)-alpha-D-GlcNAc-diphospho-di-trans,poly-cis-dolichol + GDP + H(+) [RHEA:29515]
Member: GDP-Man:Man3GlcNAc2-PP-dolichol alpha-1,2-mannosyltransferase (EC 2.4.1.131). Genes: Alg11 (SCYSUP_R01116, A0A7L1YBG0)
  an alpha-D-Man-(1->3)-[alpha-D-Man-(1->6)]-beta-D-Man-(1->4)-beta-D-GlcNAc-(1->4)-alpha-D-GlcNAc-diphospho-di-trans,poly-cis-dolichol + 2 GDP-alpha-D-mannose = an alpha-D-Man-(1->2)-alpha-D-Man-(1->2)-alpha-D-Man-(1->3)-[alpha-D-Man-(1->6)]-beta-D-Man-(1->4)-beta-D-GlcNAc-(1->4)-alpha-D-GlcNAc-diphospho-di-trans,poly-cis-dolichol + 2 GDP + 2 H(+) [RHEA:29523]
Member: dolichyl-P-Man:Man7GlcNAc2-PP-dolichol alpha-1,6-mannosyltransferase (EC 2.4.1.260). Genes: Alg12 (SCYSUP_R14456, A0A7L1YNR1)
  an alpha-D-Man-(1->2)-alpha-D-Man-(1->2)-alpha-D-Man-(1->3)-[alpha-D-Man-(1->2)-alpha-D-Man-(1->3)-alpha-D-Man-(1->6)]-beta-D-Man-(1->4)-beta-D-GlcNAc-(1->4)-alpha-D-GlcNAc-diphospho-di-trans,poly-cis-dolichol + a di-trans,poly-cis-dolichyl beta-D-mannosyl phosphate = an alpha-D-Man-(1->2)-alpha-D-Man-(1->2)-alpha-D-Man-(1->3)-[alpha-D-Man-(1->2)-alpha-D-Man-(1->3)-[alpha-D-Man-(1->6)]-alpha-D-Man-(1->6)]-beta-D-Man-(1->4)-beta-D-GlcNAc-(1->4)-alpha-D-GlcNAc-diphospho-di-trans,poly-cis-dolichol + a di-trans,poly-cis-dolichyl phosphate + H(+) [RHEA:29535]
Member: dolichyl-P-Glc:Man9GlcNAc2-PP-dolichol alpha-1,3-glucosyltransferase (EC 2.4.1.267). Genes: Alg6 (SCYSUP_R12507, A0A7L1YIT5)
  an alpha-D-Man-(1->2)-alpha-D-Man-(1->2)-alpha-D-Man-(1->3)-[alpha-D-Man-(1->2)-alpha-D-Man-(1->3)-[alpha-D-Man-(1->2)-alpha-D-Man-(1->6)]-alpha-D-Man-(1->6)]-beta-D-Man-(1->4)-beta-D-GlcNAc-(1->4)-alpha-D-GlcNAc-diphospho-di-trans,poly-cis-dolichol + a di-trans,poly-cis-dolichyl beta-D-glucosyl phosphate = an alpha-D-Glc-(1->3)-alpha-D-Man-(1->2)-alpha-D-Man-(1->2)-alpha-D-Man-(1->3)-[alpha-D-Man-(1->2)-alpha-D-Man-(1->3)-[alpha-D-Man-(1->2)-alpha-D-Man-(1->6)]-alpha-D-Man-(1->6)]-beta-D-Man-(1->4)-beta-D-GlcNAc-(1->4)-alpha-D-GlcNAc-diphospho-di-trans,poly-cis-dolichol + a di-trans,poly-cis-dolichyl phosphate + H(+) [RHEA:30635]
Member: glucosylceramide beta-1,4-galactosyltransferase (EC 2.4.1.274). Genes: B4galt5 (SCYSUP_R07127, A0A7L1YPI2), B4galt6 (SCYSUP_R05277, A0A7L1YRQ3)
  a beta-D-glucosyl-(1<->1')-N-acylsphing-4-enine + UDP-alpha-D-galactose = a beta-D-Gal-(1->4)-beta-D-Glc-(1<->1)-Cer(d18:1(4E)) + UDP + H(+) [RHEA:31495]
Member: protein O-mannose beta-1,4-N-acetylglucosaminyltransferase (EC 2.4.1.312). Genes: Pomgnt2 (SCYSUP_R13939, A0A7L1Y6N9)
  3-O-(alpha-D-mannosyl)-L-threonyl-[protein] + UDP-N-acetyl-alpha-D-glucosamine = 3-O-(N-acetyl-beta-D-glucosaminyl-(1->4)-alpha-D-mannosyl)-L-threonyl-[protein] + UDP + H(+) [RHEA:37663]
Member: polypeptide N-acetylgalactosaminyltransferase (EC 2.4.1.41). Genes: Galnt11 (SCYSUP_R02806, A0A7L1YG82), Galnt3 (SCYSUP_R03102, A0A7L1YLX4), Galnt14 (SCYSUP_R14154, A0A7L1YNE9), Galnt16 (SCYSUP_R10219, A0A7L1YUI6), Galnt7 (SCYSUP_R04136, A0A7L1Z0Q8), Galntl6 (SCYSUP_R04134, A0A7L1Z2I7), Galnt10 (SCYSUP_R13399, A0A7L1Z2X6)
  L-threonyl-[protein] + UDP-N-acetyl-alpha-D-galactosamine = a 3-O-[N-acetyl-alpha-D-galactosaminyl]-L-threonyl-[protein] + UDP + H(+) [RHEA:52424]
  L-seryl-[protein] + UDP-N-acetyl-alpha-D-galactosamine = a 3-O-[N-acetyl-alpha-D-galactosaminyl]-L-seryl-[protein] + UDP + H(+) [RHEA:23956]
Member: ditrans,polycis-polyprenyl diphosphate synthase [(2E,6E)-farnesyl diphosphate specific] (EC 2.5.1.87). Genes: Nus1 (SCYSUP_R05489, A0A7L1YYY9)
  n isopentenyl diphosphate + (2E,6E)-farnesyl diphosphate = a di-trans,poly-cis-polyprenyl diphosphate + n diphosphate [RHEA:53008]
Member: dolichyl-phosphate-mannose--protein mannosyltransferase (EC 2.4.1.109). Genes: Pomt1 (SCYSUP_R04687, A0A7L1YK14)
  a di-trans,poly-cis-dolichyl beta-D-mannosyl phosphate + L-threonyl-[protein] = 3-O-(alpha-D-mannosyl)-L-threonyl-[protein] + a di-trans,poly-cis-dolichyl phosphate + H(+) [RHEA:53396]
  a di-trans,poly-cis-dolichyl beta-D-mannosyl phosphate + L-seryl-[protein] = 3-O-(alpha-D-mannosyl)-L-seryl-[protein] + a di-trans,poly-cis-dolichyl phosphate + H(+) [RHEA:17377]
Member: D-ribitol-5-phosphate cytidylyltransferase (EC 2.7.7.40). Genes: Ispd (SCYSUP_R00838, A0A7L1YUR6)
  D-ribose 5-phosphate + CTP + H(+) = CDP-D-ribose + diphosphate [RHEA:53872]
  D-ribulose 5-phosphate + CTP + H(+) = CDP-D-ribulose + diphosphate [RHEA:53612]
  D-ribitol 5-phosphate + CTP + H(+) = CDP-L-ribitol + diphosphate [RHEA:12456]
Member. Genes: Pomgnt1 (SCYSUP_R01857, A0A7L1YV76)
  3-O-(alpha-D-mannosyl)-L-threonyl-[protein] + UDP-N-acetyl-alpha-D-glucosamine = 3-O-(N-acetyl-beta-D-glucosaminyl-(1->2)-alpha-D-mannosyl)-L-threonyl-[protein] + UDP + H(+) [RHEA:54128]
Member. Genes: Fut7 (SCYSUP_R01068, A0A7L1YBW2)
  an N-acetyl-alpha-neuraminyl-(2->3)-beta-D-galactosyl-(1->4)-N-acetyl-beta-D-glucosaminyl derivative + GDP-beta-L-fucose = an alpha-Neu5Ac-(2->3)-beta-D-Gal-(1->4)-[alpha-L-Fuc-(1->3)]-beta-D-GlcNAc derivative + GDP + H(+) [RHEA:56076]
Member: 4-galactosyl-N-acetylglucosaminide 3-alpha-L-fucosyltransferase (EC 2.4.1.152); 3-galactosyl-N-acetylglucosaminide 4-alpha-L-fucosyltransferase (EC 2.4.1.65). Genes: Fut5 (SCYSUP_R05358, A0A7L1YBT5)
  an N-acetyl-alpha-neuraminyl-(2->3)-beta-D-galactosyl-(1->4)-N-acetyl-beta-D-glucosaminyl derivative + GDP-beta-L-fucose = an alpha-Neu5Ac-(2->3)-beta-D-Gal-(1->4)-[alpha-L-Fuc-(1->3)]-beta-D-GlcNAc derivative + GDP + H(+) [RHEA:56076]
  a beta-D-galactosyl-(1->4)-N-acetyl-beta-D-glucosaminyl derivative + GDP-beta-L-fucose = a beta-D-galactosyl-(1->4)-[alpha-L-fucosyl-(1->3)]-N-acetyl-beta-D-glucosaminyl derivative + GDP + H(+) [RHEA:14257]
  an alpha-Neu5Ac-(2->3)-beta-D-Gal-(1->4)-beta-D-GlcNAc-(1->3)-beta-D-Gal-(1->4)-[alpha-L-Fuc-(1->3)]-beta-D-GlcNAc derivative + GDP-beta-L-fucose = an alpha-Neu5Ac-(2->3)-beta-D-Gal-(1->4)-[alpha-L-Fuc-(1->3)]-beta-D-GlcNAc-(1->3)-beta-D-Gal-(1->4)-[alpha-L-Fuc-(1->3)]-beta-D-GlcNAc derivative + GDP + H(+) [RHEA:52864]
  beta-D-galactosyl-(1->4)-N-acetyl-D-glucosamine + GDP-beta-L-fucose = beta-D-galactosyl-(1->4)-[alpha-L-fucosyl-(1->3)]-N-acetyl-D-glucosamine + GDP + H(+) [RHEA:62824]
  a beta-D-galactosyl-(1->3)-N-acetyl-beta-D-glucosaminyl derivative + GDP-beta-L-fucose = a beta-D-galactosyl-(1->3)-[alpha-L-fucosyl-(1->4)]-N-acetyl-beta-D-glucosaminyl derivative + GDP + H(+) [RHEA:23628]
  an alpha-Neu5Ac-(2->3)-beta-D-Gal-(1->3)-D-GlcNAc derivative + GDP-beta-L-fucose = an alpha-Neu5Ac-(2->3)-beta-D-Gal-(1->3)-[alpha-L-Fuc-(1->4)]-beta-D-GlcNAc derivative + GDP + H(+) [RHEA:62904]
Member: 4-galactosyl-N-acetylglucosaminide 3-alpha-L-fucosyltransferase (EC 2.4.1.152). Genes: Fut9 (SCYSUP_R14884, A0A7L1Z172)
  an N-acetyl-alpha-neuraminyl-(2->3)-beta-D-galactosyl-(1->4)-N-acetyl-beta-D-glucosaminyl derivative + GDP-beta-L-fucose = an alpha-Neu5Ac-(2->3)-beta-D-Gal-(1->4)-[alpha-L-Fuc-(1->3)]-beta-D-GlcNAc derivative + GDP + H(+) [RHEA:56076]
  a beta-D-galactosyl-(1->4)-N-acetyl-beta-D-glucosaminyl derivative + GDP-beta-L-fucose = a beta-D-galactosyl-(1->4)-[alpha-L-fucosyl-(1->3)]-N-acetyl-beta-D-glucosaminyl derivative + GDP + H(+) [RHEA:14257]
  an alpha-Neu5Ac-(2->3)-beta-D-Gal-(1->4)-beta-D-GlcNAc-(1->3)-beta-D-Gal-(1->4)-beta-D-GlcNAc derivative + GDP-beta-L-fucose = an alpha-Neu5Ac-(2->3)-beta-D-Gal-(1->4)-beta-D-GlcNAc-(1->3)-beta-D-Gal-(1->4)-[alpha-L-Fuc-(1->3)]-beta-D-GlcNAc derivative + GDP + H(+) [RHEA:68044]
  a neolactoside nLc4Cer + GDP-beta-L-fucose = a neolactoside III(3)-alpha-Fuc-nLc4Cer + GDP + H(+) [RHEA:48376]
  an alpha-L-Fuc-(1->2)-beta-D-Gal-(1->4)-beta-D-GlcNAc derivative + GDP-beta-L-fucose = an alpha-L-Fuc-(1->2)-beta-D-Gal-(1->4)-[alpha-L-Fuc-(1->3)]-beta-D-GlcNAc derivative + GDP + H(+) [RHEA:77191]
  alpha-D-galactosyl-(1->3)-beta-D-galactosyl-(1->4)-N-acetyl-beta-D-glucosaminyl-(1->3)-beta-D-galactosyl-(1->4)-beta-D-glucosyl-(1<->1')-ceramide + GDP-beta-L-fucose = a neolactoside IV(3)-alpha-Gal,III(3)-alpha-Fuc-nLc4Cer + GDP + H(+) [RHEA:48380]
  beta-D-Gal-(1->4)-beta-D-GlcNAc-(1->3)-beta-D-Gal-(1->4)-D-Glc + GDP-beta-L-fucose = beta-D-Gal-(1->4)-[alpha-L-Fuc-(1->3)]-beta-D-GlcNAc-(1->3)-beta-D-Gal-(1->4)-D-Glc + GDP + H(+) [RHEA:77187]
  alpha-N-glycoloylneuraminosyl-(2->3)-beta-D-galactosyl-(1->4)-N-acetyl-beta-D-glucosaminyl-(1->3)-beta-D-galactosyl-(1->4)-N-acetyl-beta-D-glucosaminyl-(1->3)-beta-D-galactosyl-(1->4)-beta-D-glucosyl-(1<->1')-ceramide + GDP-beta-L-fucose = alpha-N-glycoloylneuraminosyl-(2->3)-beta-D-galactosyl-(1->4)-N-acetyl-beta-D-glucosaminyl-(1->3)-beta-D-galactosyl-(1->4)-[alpha-L-fucosyl-(1->3)]-N-acetyl-beta-D-glucosaminyl-(1->3)-beta-D-galactosyl-(1->4)-beta-D-glucosyl-(1<->1')-ceramide + GDP + H(+) [RHEA:48388]
Member. Genes: Uggt1 (SCYSUP_R00485, A0A7L1YQS7)
  N(4)-(alpha-D-Man-(1->2)-alpha-D-Man-(1->2)-alpha-D-Man-(1->3)-[alpha-D-Man-(1->2)-alpha-D-Man-(1->3)-[alpha-D-Man-(1->2)-alpha-D-Man-(1->6)]-alpha-D-Man-(1->6)]-beta-D-Man-(1->4)-beta-D-GlcNAc-(1->4)-beta-D-GlcNAc)-L-asparaginyl-[protein] (N-glucan mannose isomer 9A1,2,3B1,2,3) + UDP-alpha-D-glucose = N(4)-(alpha-D-Glc-(1->3)-alpha-D-Man-(1->2)-alpha-D-Man-(1->2)-alpha-D-Man-(1->3)-[alpha-D-Man-(1->2)-alpha-D-Man-(1->3)-[alpha-D-Man-(1->2)-alpha-D-Man-(1->6)]-alpha-D-Man-(1->6)]-beta-D-Man-(1->4)-beta-D-GlcNAc-(1->4)-beta-D-GlcNAc)-L-asparaginyl-[protein] + UDP + H(+) [RHEA:61304]
Member: peptide-O-fucosyltransferase (EC 2.4.1.221). Genes: Fut10 (SCYSUP_R08866, A0A7L1YLM3), Pofut1 (SCYSUP_R06516, A0A7L1YSB3), Fut11 (SCYSUP_R10895, A0A7L1YUN5)
  L-seryl-[protein] + GDP-beta-L-fucose = 3-O-(alpha-L-fucosyl)-L-seryl-[protein] + GDP + H(+) [RHEA:63644]
  L-threonyl-[protein] + GDP-beta-L-fucose = 3-O-(alpha-L-fucosyl)-L-threonyl-[protein] + GDP + H(+) [RHEA:70491]
Member: polyprenal reductase (EC 1.3.1.94); 3-oxo-5alpha-steroid 4-dehydrogenase (NADP(+)) (EC 1.3.1.22). Genes: Srd5a3 (SCYSUP_R02705, A0A7L1YSF9)
  a di-trans,poly-cis-dolichal + NADP(+) = a di-trans,poly-cis-polyprenal + NADPH + H(+) [RHEA:80727]
  17beta-hydroxy-5alpha-androstan-3-one + NADP(+) = testosterone + NADPH + H(+) [RHEA:50820]
  androst-4-ene-3,17-dione + NADPH + H(+) = 5alpha-androstan-3,17-dione + NADP(+) [RHEA:50816]
  a 3-oxo-5alpha-steroid + NADP(+) = a 3-oxo-Delta(4)-steroid + NADPH + H(+) [RHEA:54384]
Other members. Genes: Ogt (SCYSUP_R10523, A0A7L1Y1T5), Galnt4 (SCYSUP_R14928, A0A7L1Y3N9), Galnt1 (SCYSUP_R04236, A0A7L1Y5R1), Galnt2 (SCYSUP_R01085, A0A7L1Y6E5), B4galt3 (SCYSUP_R03343, A0A7L1Y7N3), Dpm3 (SCYSUP_R15142, A0A7L1Y904), Ddost (SCYSUP_R10004, A0A7L1Y9A7), Alg8 (SCYSUP_R12667, A0A7L1Y9Z7), Magt1 (SCYSUP_R11665, A0A7L1YA47), Tmtc1 (SCYSUP_R03024, A0A7L1YAF6), Rpn1 (SCYSUP_R09040, A0A7L1YDL2), Tusc3 (SCYSUP_R02258, A0A7L1YGT5), Rpn2 (SCYSUP_R06581, A0A7L1YHX1), Alg9 (SCYSUP_R00672, A0A7L1YK02), Dad1 (SCYSUP_R06030, A0A7L1YM32), Galnt9 (SCYSUP_R13129, A0A7L1YS70), Tmtc4 (SCYSUP_R14569, A0A7L1YU43), Tmtc3 (SCYSUP_R04395, A0A7L1YZQ1), Tmtc2 (SCYSUP_R07417, A0A7L1Z214), Ostc (SCYSUP_R12581, A0A7L1Z484), Galnt13 (SCYSUP_R12517, A0A7L1Z5W3), Dpm2 (SCYSUP_R00690, A0A7L1Z821)
